MapMan bin: External stimuli response > symbiont > symbiosis signalling pathway > CCaMK-IPD3 kinase complex > component IPD3/CYCLOPS
Species: Vanilla planifolia
Database: MapMan bin assignment (PLAZA 5.0)
Identifier: 26.10.1.5.2
Parent bin: External stimuli response > symbiont > symbiosis signalling pathway > CCaMK-IPD3 kinase complex

Genes assigned to this bin (4):
- HPP92_002457
- HPP92_022727
- HPP92_022728
- HPP92_025938
